Organism: Upupa epops. Proteins placed by automatic annotation (unreviewed entries).

Member: glycogen(starch) synthase (EC 2.4.1.11). Genes: Gys2_0 (UPUEPO_R10887, A0A7K6ASG1), Gys2_1 (UPUEPO_R03963, A0A7K6BHW7)
  [(1->4)-alpha-D-glucosyl](n) + UDP-alpha-D-glucose = [(1->4)-alpha-D-glucosyl](n+1) + UDP + H(+) [RHEA:18549]
Member: UTP--glucose-1-phosphate uridylyltransferase (EC 2.7.7.9). Genes: Ugp2 (UPUEPO_R04285, A0A7K6AJ96)
  alpha-D-glucose 1-phosphate + UTP + H(+) = UDP-alpha-D-glucose + diphosphate [RHEA:19889]

Pathway: glycogen biosynthesis (glycan biosynthesis) in Upupa epops.
